Organism: Spinacia oleracea
Source: PlantRegMap (part 2 of 4)
Method: promoter scan with the factor's binding motif, no further support

Genes with the motif in their promoter, continued:
Sp_058610_rzdf, Sp_058640_rgzp, Sp_058650_mmdy, Sp_058710_jezy, Sp_058860_uzhz, Sp_058880_sjkq, Sp_058970_ctfc, Sp_058991z2130, Sp_059000_ixei, Sp_059020_uzsw, Sp_059040_hwjf, Sp_059210_iwat, Sp_059290_fogw, Sp_059300_rdsf, Sp_059320_mnuj, Sp_059350_tcfh, Sp_059360_pwqx, Sp_059380_owtc, Sp_059400_myeq, Sp_059451z2136, Sp_059480_kogt, Sp_059490_xxdd, Sp_059521z2138, Sp_059530_fpee, Sp_059541z2141,
Sp_059541z2142, Sp_059560_cofd, Sp_059570_jzug, Sp_059590_fnyu, Sp_059610_thcr, Sp_059780_wgek, Sp_059970_ayqy, Sp_059980_jtde, Sp_060110_kocy, Sp_060160_qrfu, Sp_060230_fzqa, Sp_060260_sgjh, Sp_060270_eyjk, Sp_060290_ugrw, Sp_060320_spdt, Sp_060330_dyhr, Sp_060400_tkam, Sp_060490_xmty, Sp_060500_iuqc, Sp_060530_sxdk, Sp_060540_tyfh, Sp_060560_hacn, Sp_060580_qrgo, Sp_060600_wmar, Sp_060630_hupu,
Sp_060660_freg, Sp_060720_ykga, Sp_060730_csju, Sp_060750_hhiy, Sp_060870_ayep, Sp_060890_tdtj, Sp_060900_dyos, Sp_060980_ofra, Sp_061030_qesx, Sp_061040_smrx, Sp_061050_htfd, Sp_061180_ppfk, Sp_061200_pmst, Sp_061230_uedu, Sp_061261z2184, Sp_061320_nafw, Sp_061340_haje, Sp_061380_maxy, Sp_061390_dzrw, Sp_061410_gexk, Sp_061510_zswt, Sp_061540_fneu, Sp_061590_wdek, Sp_061660_wxwk, Sp_061670_eeji,
Sp_061690_zgsp, Sp_061780_xqqu, Sp_061790_iuff, Sp_061830_kwsj, Sp_061840_ngam, Sp_061920_cmwc, Sp_061980_wfof, Sp_062000_qsae, Sp_062010_fwqd, Sp_062080_phky, Sp_062090_ccxy, Sp_062100_jgme, Sp_062110_jzxs, Sp_062140_ydya, Sp_062250_jjqg, Sp_062260_kxsf, Sp_062290_kzjp, Sp_062380_egqt, Sp_062490_fcjh, Sp_062601z2222, Sp_062610_uutn, Sp_062611z2224, Sp_062630_ytnn, Sp_062691z2225, Sp_062700_mwmz,
Sp_062711z2231, Sp_062800_jhai, Sp_062880_rtac, Sp_062950_nqwf, Sp_062960_pece, Sp_063000_xapr, Sp_063080_tirx, Sp_063120_gosg, Sp_063130_eghc, Sp_063140_zgkh, Sp_063150_fmdd, Sp_063180_ogmh, Sp_063210_sixt, Sp_063220_mnto, Sp_063290_hkfr, Sp_063310_tciq, Sp_063370_aepf, Sp_063400_qmxz, Sp_063440_ywoi, Sp_063460_ixxd, Sp_063540_spqj, Sp_063580_ixpi, Sp_063650_qygm, Sp_063690_ughi, Sp_063720_coay,
Sp_063810_okes, Sp_063820_sxhr, Sp_063850_pomp, Sp_063890_dhde, Sp_063891z2256, Sp_063950_sani, Sp_063960_fccd, Sp_063970_edsf, Sp_064020_rckn, Sp_064030_cpce, Sp_064040_gwty, Sp_064090_phdg, Sp_064110_uers, Sp_064170_aizt, Sp_064190_puth, Sp_064200_qspd, Sp_064220_ecas, Sp_064230_euek, Sp_064241z2280, Sp_064250_kwze, Sp_064300_tyfs, Sp_064311z2284, Sp_064370_tciz, Sp_064380_tshp, Sp_064390_nznp,
Sp_064420_ekjt, Sp_064500_xdyq, Sp_064520_npas, Sp_064570_rfwn, Sp_064610_ckph, Sp_064660_pguf, Sp_064741z2293, Sp_064741z2294, Sp_064760_qzuw, Sp_064830_xmfu, Sp_064840_chzu, Sp_064900_adyo, Sp_064970_oioz, Sp_065000_ajgu, Sp_065010_zqdw, Sp_065040_fsoy, Sp_065100_ujja, Sp_065220_qncf, Sp_065221z2308, Sp_065270_tikd, Sp_065350_nfjk, Sp_065370_ndru, Sp_065380_axme, Sp_065391z2313, Sp_065470_uotw,
Sp_065481z2317, Sp_065500_oddp, Sp_065581z2320, Sp_065590_didw, Sp_065630_mptu, Sp_065640_xypg, Sp_065660_rekh, Sp_065680_fexr, Sp_065690_jyzu, Sp_065710_scjp, Sp_065730_jzhc, Sp_065770_wrrc, Sp_065900_gyzi, Sp_066030_igpq, Sp_066041z2331, Sp_066060_piqn, Sp_066120_iryg, Sp_066140_rgkm, Sp_066151z2333, Sp_066210_xohp, Sp_066240_rqjm, Sp_066251z2338, Sp_066430_sftq, Sp_066470_fkwc, Sp_066490_dujg,
Sp_066500_megm, Sp_066501z2349, Sp_066560_hgjn, Sp_066600_xfia, Sp_066610_imyu, Sp_066650_apjk, Sp_066670_eytc, Sp_066700_zfts, Sp_066800_giez, Sp_066840_mjnm, Sp_066850_xgoc, Sp_066920_dshk, Sp_066970_zmxi, Sp_066990_kyom, Sp_067050_epra, Sp_067060_mwei, Sp_067081z2360, Sp_067090_ofna, Sp_067180_yuqe, Sp_067190_hhdz, Sp_067280_pgwp, Sp_067290_zmso, Sp_067320_osgz, Sp_067360_noyn, Sp_067370_hasi,
Sp_067380_wguk, Sp_067391z2364, Sp_067410_mppx, Sp_067440_akxi, Sp_067530_pigm, Sp_067570_ahmf, Sp_067571z2370, Sp_067650_zigi, Sp_067660_ujpt, Sp_067750_fypg, Sp_067780_yjhg, Sp_067790_itun, Sp_067800_anrf, Sp_067810_dguy, Sp_067830_kzpy, Sp_067840_xnsr, Sp_067850_mswm, Sp_067880_qagp, Sp_067900_soyf, Sp_067910_azeh, Sp_067931z2374, Sp_068011z2377, Sp_068030_nefx, Sp_068070_suto, Sp_068080_akgg,
Sp_068110_npeo, Sp_068150_xuod, Sp_068200_gasg, Sp_068220_fokn, Sp_068231z2386, Sp_068231z2387, Sp_068280_cown, Sp_068290_ugdh, Sp_068321z2389, Sp_068340_ntnx, Sp_068400_dyuf, Sp_068470_qojh, Sp_068480_apnc, Sp_068500_rmfu, Sp_068540_tckh, Sp_068550_tdor, Sp_068570_tzop, Sp_068630_wpzh, Sp_068680_sfjh, Sp_068681z2403, Sp_068730_zhiq, Sp_068750_soez, Sp_068760_tkdd, Sp_068810_afdr, Sp_068850_fhqn,
Sp_068860_jajs, Sp_068950_wknu, Sp_069060_mdte, Sp_069071z2415, Sp_069090_remh, Sp_069220_pcpn, Sp_069240_ized, Sp_069250_fpxs, Sp_069330_jtrn, Sp_069361z2419, Sp_069380_grqa, Sp_069410_tkgp, Sp_069421z2422, Sp_069440_qdmn, Sp_069460_scyo, Sp_069570_qnxi, Sp_069590_pwug, Sp_069630_omox, Sp_069650_ypxf, Sp_069670_rujm, Sp_069680_ifdh, Sp_069720_rxjt, Sp_069740_pafn, Sp_069750_onwf, Sp_069760_trmk,
Sp_069850_gtip, Sp_069870_pcgo, Sp_069900_oncn, Sp_069940_xpeh, Sp_069960_tszp, Sp_069970_emrs, Sp_070010_mfrd, Sp_070090_yfuh, Sp_070100_fgre, Sp_070140_cnyr, Sp_070220_gcwx, Sp_070310_ryxi, Sp_070390_arqf, Sp_070530_eiqd, Sp_070540_ngti, Sp_070571z2458, Sp_070660_engm, Sp_070680_doyh, Sp_070690_ozop, Sp_070790_oezu, Sp_070810_ipti, Sp_070851z2464, Sp_070860_znjm, Sp_070920_xjsg, Sp_070980_xwdr,
Sp_070990_omdn, Sp_071000_ytqc, Sp_071020_ehkg, Sp_071030_xoek, Sp_071060_dmjq, Sp_071090_efuf, Sp_071101z2472, Sp_071130_ygik, Sp_071160_yrmw, Sp_071220_xdnd, Sp_071250_quzz, Sp_071271z2481, Sp_071300_xeww, Sp_071320_ekpp, Sp_071400_sipo, Sp_071430_ssck, Sp_071440_feaw, Sp_071460_dkfw, Sp_071540_oidj, Sp_071570_rhwp, Sp_071580_ztii, Sp_071610_tutq, Sp_071631z2503, Sp_071650_wwyd, Sp_071680_qcwx,
Sp_071690_nyxs, Sp_071730_rywn, Sp_071760_neoa, Sp_071890_xrps, Sp_071910_mymn, Sp_071911z2511, Sp_071911z2512, Sp_071911z2515, Sp_071960_gkqx, Sp_071980_meee, Sp_071990_apnk, Sp_072070_ikmh, Sp_072090_onnu, Sp_072101z2525, Sp_072140_dnrk, Sp_072150_kztd, Sp_072190_yncz, Sp_072230_dtom, Sp_072291z2535, Sp_072340_uoit, Sp_072380_hzup, Sp_072390_urpi, Sp_072400_ijms, Sp_072430_cpgz, Sp_072560_fdtc,
Sp_072570_cqqo, Sp_072600_eutt, Sp_072611z2537, Sp_072620_oksn, Sp_072630_nkfk, Sp_072650_maga, Sp_072670_emyw, Sp_072710_hkho, Sp_072750_ujxs, Sp_072780_xatg, Sp_072790_rxos, Sp_072810_wxgo, Sp_072820_eymh, Sp_072841z2544, Sp_072851z2547, Sp_072900_dodw, Sp_072920_erug, Sp_072940_dsst, Sp_072941z2557, Sp_073000_cadi, Sp_073050_wijn, Sp_073080_jgne, Sp_073100_mtog, Sp_073120_wkmn, Sp_073210_oakz,
Sp_073240_zxkt, Sp_073250_pgex, Sp_073270_hmaq, Sp_073280_rpfr, Sp_073311z2566, Sp_073340_rjip, Sp_073460_dikm, Sp_073461z2571, Sp_073670_phsg, Sp_073700_mhnx, Sp_073720_zoow, Sp_073740_jrcp, Sp_073810_hwom, Sp_073890_nidq, Sp_073900_qpfh, Sp_073910_ttmu, Sp_073940_eoks, Sp_074020_mett, Sp_074101z2587, Sp_074160_ckxd, Sp_074440_hftq, Sp_074450_izgm, Sp_074480_jjst, Sp_074500_uxss, Sp_074510_hzhj,
Sp_074520_sjsc, Sp_074550_dpkg, Sp_074560_mfgj, Sp_074570_xstq, Sp_074650_aosc, Sp_074660_oxcd, Sp_074690_ywaz, Sp_074720_yhdt, Sp_074860_riru, Sp_074880_qxcj, Sp_074910_mxnz, Sp_075000_tdxk, Sp_075010_riay, Sp_075050_rnth, Sp_075060_toda, Sp_075090_ueam, Sp_075120_nprj, Sp_075171z2623, Sp_075180_rzyq, Sp_075220_otwi, Sp_075240_tnxn, Sp_075250_zotf, Sp_075281z2647, Sp_075281z2648, Sp_075310_opmu,
Sp_075340_remn, Sp_075380_qior, Sp_075420_pots, Sp_075430_opzh, Sp_075440_mero, Sp_075480_mxiu, Sp_075490_nzjy, Sp_075510_rjes, Sp_075511z2653, Sp_075520_mfdc, Sp_075531z2656, Sp_075531z2657, Sp_075540_njwm, Sp_075600_kxpq, Sp_075640_kgnt, Sp_075650_ojdr, Sp_075660_fasc, Sp_075681z2663, Sp_075690_pygn, Sp_075720_wnni, Sp_075750_ykge, Sp_075760_qkfd, Sp_075860_ghyf, Sp_075870_pinw, Sp_075920_kwte,
Sp_075950_smun, Sp_075961z2668, Sp_076000_peqx, Sp_076030_azqe, Sp_076100_chnz, Sp_076101z2672, Sp_076120_jsgg, Sp_076140_szqw, Sp_076150_qipo, Sp_076180_euck, Sp_076200_ioxk, Sp_076210_wmys, Sp_076240_tomm, Sp_076350_znwf, Sp_076380_yfpj, Sp_076450_tcky, Sp_076490_fwwr, Sp_076500_kscs, Sp_076510_ytkf, Sp_076530_dxwz, Sp_076570_mgcf, Sp_076710_aymk, Sp_076730_diwc, Sp_076740_jnwi, Sp_076770_zamc,
Sp_076800_fifo, Sp_076810_dsnk, Sp_076830_xupa, Sp_076870_ttmy, Sp_076890_tmws, Sp_076970_gxzp, Sp_077001z2677, Sp_077010_zkxd, Sp_077060_ucsn, Sp_077191z2683, Sp_077210_ihtq, Sp_077260_zfdp, Sp_077280_zzjk, Sp_077340_xxuf, Sp_077360_cyxt, Sp_077410_niig, Sp_077450_mhmq, Sp_077490_xxys, Sp_077510_qefy, Sp_077600_jwwk, Sp_077610_eqxc, Sp_077640_fdcd, Sp_077670_jsex, Sp_077740_cpzt, Sp_077770_ykzs,
Sp_077800_eskm, Sp_077810_xcxt, Sp_077811z2689, Sp_077840_zxaw, Sp_077871z2693, Sp_077970_usqm, Sp_078000_hnxy, Sp_078070_wzgq, Sp_078191z2705, Sp_078240_fxen, Sp_078270_tddu, Sp_078311z2707, Sp_078360_yufp, Sp_078380_fkst, Sp_078420_mwsy, Sp_078421z2713, Sp_078450_cmii, Sp_078470_ixzg, Sp_078500_getw, Sp_078521z2717, Sp_078540_qgqa, Sp_078610_ziqg, Sp_078660_pmqc, Sp_078680_zdoz, Sp_078700_aiia,
Sp_078720_pjwq, Sp_078750_ekuo, Sp_078800_owxz, Sp_078811z2732, Sp_078980_ctga, Sp_078990_tykx, Sp_079000_khqs, Sp_079020_wdcq, Sp_079040_tize, Sp_079050_yjpi, Sp_079070_pcnt, Sp_079100_fopd, Sp_079110_ejkt, Sp_079190_rnwe, Sp_079260_kmfz, Sp_079290_hwwi, Sp_079310_kosa, Sp_079370_koth, Sp_079380_auas, Sp_079390_kohp, Sp_079450_owoq, Sp_079460_twus, Sp_079490_yygr, Sp_079500_yqfd, Sp_079510_txsc,
Sp_079600_wkxz, Sp_079610_wkap, Sp_079620_nrmn, Sp_079670_xtwf, Sp_079671z2764, Sp_079760_trdd, Sp_079790_yrue, Sp_079810_nshq, Sp_079870_drhc, Sp_079880_nwyj, Sp_079890_rfen, Sp_079900_frmf, Sp_079901z2780, Sp_079951z2781, Sp_079970_dspm, Sp_079980_ikut, Sp_080170_gawt, Sp_080180_auss, Sp_080200_mtzi, Sp_080240_hwcy, Sp_080290_oagu, Sp_080300_qmhe, Sp_080350_zswx, Sp_080370_rfri, Sp_080390_xfjp,
Sp_080460_rewo, Sp_080520_ofue, Sp_080550_nsnz, Sp_080580_igef, Sp_080590_ajge, Sp_080620_dapy, Sp_080700_zefd, Sp_080780_jwmm, Sp_080800_rfch, Sp_080860_eihr, Sp_080900_wmxk, Sp_080960_gcxg, Sp_081000_gwez, Sp_081010_gkdd, Sp_081050_yyoa, Sp_081051z2833, Sp_081100_drhk, Sp_081101z2834, Sp_081110_exay, Sp_081121z2836, Sp_081180_hkei, Sp_081210_rnzd, Sp_081230_shmg, Sp_081270_pmme, Sp_081281z2840,
Sp_081310_xnsm, Sp_081330_gyhg, Sp_081350_qsen, Sp_081390_ngga, Sp_081400_izjw, Sp_081431z2844, Sp_081450_kgnx, Sp_081490_kmuq, Sp_081530_scku, Sp_081601z2860, Sp_081601z2876, Sp_081610_oxym, Sp_081650_ucie, Sp_081680_wfxq, Sp_081690_wymr, Sp_081820_cxrg, Sp_081870_niky, Sp_081960_hksn, Sp_081970_mqdt, Sp_081980_zqma, Sp_082010_jsys, Sp_082020_musr, Sp_082100_mcoa, Sp_082111z2896, Sp_082170_noen,
Sp_082220_yixo, Sp_082250_ptyu, Sp_082370_mmkk, Sp_082390_swqm, Sp_082400_wspk, Sp_082440_admm, Sp_082450_sqhf, Sp_082451z2906, Sp_082510_cuwe, Sp_082520_uijj, Sp_082600_rwun, Sp_082691z2912, Sp_082740_agwu, Sp_082750_gduw, Sp_082760_khfc, Sp_082770_zfhh, Sp_082781z2915, Sp_082790_jhge, Sp_082801z2916, Sp_082801z2917, Sp_082820_djto, Sp_082861z2920, Sp_082880_ujgq, Sp_082900_fkta, Sp_082910_koog,
Sp_082960_khmc, Sp_082981z2924, Sp_083050_xnor, Sp_083090_hkne, Sp_083100_roai, Sp_083300_fdmk, Sp_083330_ntpq, Sp_083340_zwis, Sp_083421z2935, Sp_083430_mfcf, Sp_083461z2939, Sp_083461z2944, Sp_083510_fzfq, Sp_083530_gyrt, Sp_083540_podw, Sp_083541z2976, Sp_083590_arnq, Sp_083600_yszm, Sp_083610_stuc, Sp_083630_rczc, Sp_083700_yahi, Sp_083740_xirn, Sp_083830_gphx, Sp_083880_fhxx, Sp_083881z2982,
Sp_083910_knhp, Sp_083920_qekq, Sp_083930_incx, Sp_084080_fpuw, Sp_084090_posh, Sp_084120_nymi, Sp_084191z2992, Sp_084210_axqi, Sp_084280_unrk, Sp_084320_cqpj, Sp_084340_hoye, Sp_084360_htoc, Sp_084420_okpf, Sp_084480_xuac, Sp_084500_wzxp, Sp_084510_nqou, Sp_084590_xpse, Sp_084710_zpfp, Sp_084750_uiuh, Sp_084760_fext, Sp_084770_uzha, Sp_084850_pyuy, Sp_084860_msrg, Sp_084910_ngeu, Sp_084930_mini,
Sp_084960_mwyp, Sp_084991z3007, Sp_085000_atgp, Sp_085001z3008, Sp_085050_uqzq, Sp_085090_frof, Sp_085100_ewki, Sp_085120_hcnc, Sp_085130_iaao, Sp_085170_thaq, Sp_085280_uxwe, Sp_085390_raxs, Sp_085430_zyef, Sp_085480_fpin, Sp_085520_moeu, Sp_085530_gfeh, Sp_085590_hasx, Sp_085630_fshk, Sp_085700_trdy, Sp_085710_ehhw, Sp_085740_cpjn, Sp_085760_qcir, Sp_085830_fezg, Sp_085901z3045, Sp_085910_nhpo,
Sp_085920_amst, Sp_085950_eiaf, Sp_085970_tmrk, Sp_085980_jdts, Sp_086010_wpnh, Sp_086080_qptq, Sp_086090_yaqk, Sp_086240_tgjx, Sp_086280_qtrf, Sp_086300_wkii, Sp_086320_ccgg, Sp_086330_pntz, Sp_086370_xkiw, Sp_086401z3066, Sp_086420_utqj, Sp_086440_hpsg, Sp_086451z3067, Sp_086470_wjcm, Sp_086490_oruj, Sp_086510_tjgw, Sp_086550_yupm, Sp_086570_otep, Sp_086680_yord, Sp_086740_dfxs, Sp_086750_wfno,
Sp_086780_wqjj, Sp_086850_uxun, Sp_086860_xzxz, Sp_086880_uykw, Sp_086901z3084, Sp_086910_jkyn, Sp_086920_tzzp, Sp_086930_ypde, Sp_086990_mjok, Sp_087040_qeaj, Sp_087090_ocij, Sp_087130_tcqj, Sp_087150_qgei, Sp_087151z3089, Sp_087170_mnng, Sp_087190_xtrp, Sp_087250_qjsi, Sp_087280_zxro, Sp_087290_dtqw, Sp_087370_siay, Sp_087440_cndx, Sp_087470_gmaz, Sp_087490_yiux, Sp_087530_pein, Sp_087550_arin,
Sp_087591z3096, Sp_087610_ariq, Sp_087700_ojen, Sp_087720_jeay, Sp_087760_osnh, Sp_087890_qxaw, Sp_087930_zqqp, Sp_087931z3105, Sp_087960_dzny, Sp_087990_tzpz, Sp_088080_swuu, Sp_088090_kojk, Sp_088120_jtjn, Sp_088180_dpuw, Sp_088220_wwpy, Sp_088240_iixk, Sp_088310_gszq, Sp_088350_spyx, Sp_088351z3118, Sp_088370_mfhx, Sp_088610_qrwj, Sp_088620_cugw, Sp_088621z3130, Sp_088750_sunz, Sp_088760_qoqr,
Sp_088800_xohy, Sp_088830_andu, Sp_088840_gyip, Sp_088870_priu, Sp_088940_ipna, Sp_088950_hqqn, Sp_088970_cjuy, Sp_089000_cjyz, Sp_089030_uzfo, Sp_089040_oqme, Sp_089060_ikyk, Sp_089090_qymp, Sp_089100_dcoc, Sp_089160_atpw, Sp_089200_ntim, Sp_089260_ohpi, Sp_089270_ftsr, Sp_089321z3144, Sp_089330_hrmk, Sp_089370_kxth, Sp_089410_rmse, Sp_089450_rdgt, Sp_089460_aapt, Sp_089471z3149, Sp_089630_hwtq,
Sp_089760_idgq, Sp_089770_riey, Sp_089780_pzug, Sp_089890_naiw, Sp_089910_sxcq, Sp_089931z3162, Sp_089970_mqho, Sp_089980_qstf, Sp_089981z3164, Sp_089981z3165, Sp_090000_fump, Sp_090011z3168, Sp_090050_unkw, Sp_090160_noes, Sp_090280_dwsi, Sp_090310_gxxi, Sp_090340_jwhp, Sp_090360_cikx, Sp_090370_wohm, Sp_090410_tunf, Sp_090420_phes, Sp_090441z3186, Sp_090450_azqr, Sp_090491z3188, Sp_090491z3189,
Sp_090510_fysy, Sp_090520_wziz, Sp_090530_ucmj, Sp_090560_qdwp, Sp_090581z3197, Sp_090600_qecz, Sp_090611z3198, Sp_090650_yxdc, Sp_090660_xerf, Sp_090690_mtjc, Sp_090700_hcrd, Sp_090760_qydw, Sp_090780_yoyg, Sp_090870_axpt, Sp_090890_uwms, Sp_091031z3227, Sp_091051z3229, Sp_091080_ngda, Sp_091100_firh, Sp_091160_ruoa, Sp_091220_eiot, Sp_091280_zcxw, Sp_091291z3236, Sp_091310_fdse, Sp_091320_qzwp,
Sp_091350_cjmf, Sp_091370_hwci, Sp_091400_rnxy, Sp_091500_ezqg, Sp_091520_iocj, Sp_091560_torw, Sp_091620_ajxa, Sp_091720_rxpt, Sp_091840_xkso, Sp_091960_zwdt, Sp_091970_kxio, Sp_092000_scdu, Sp_092210_nqmc, Sp_092220_kjcn, Sp_092311z3265, Sp_092311z3270, Sp_092311z3289, Sp_092340_donr, Sp_092391z3294, Sp_092400_fanr, Sp_092410_nkrm, Sp_092440_atpc, Sp_092500_akdu, Sp_092510_ozzh, Sp_092660_cush,
Sp_092671z3309, Sp_092700_ujtc, Sp_092720_qaku, Sp_092780_hhnz, Sp_092810_xzom, Sp_092870_jcgx, Sp_092880_djaj, Sp_092910_waka, Sp_092960_pyfm, Sp_093000_txsh, Sp_093020_pqtj, Sp_093040_dmds, Sp_093070_spya, Sp_093110_fees, Sp_093140_ewfq, Sp_093160_suzj, Sp_093191z3329, Sp_093290_ogtn, Sp_093330_mzts, Sp_093340_srfg, Sp_093370_tgou, Sp_093480_osup, Sp_093491z3342, Sp_093500_zfeu, Sp_093510_xujc,
Sp_093541z3347, Sp_093600_tpym, Sp_093640_epft, Sp_093641z3352, Sp_093641z3353, Sp_093710_rjnc, Sp_093730_qcpi, Sp_093790_ncxm, Sp_093830_ihxc, Sp_093880_nnsw, Sp_093890_mywa, Sp_093910_ngfy, Sp_093971z3363, Sp_094000_qtan, Sp_094020_ntig, Sp_094070_gdnq, Sp_094090_guao, Sp_094101z3370, Sp_094120_ffny, Sp_094130_mnsp, Sp_094190_wqjg, Sp_094200_rgds, Sp_094310_wdgy, Sp_094360_nrdc, Sp_094370_xrrz,
Sp_094390_tjfw, Sp_094420_qkqc, Sp_094440_ynkj, Sp_094470_tahp, Sp_094481z3381, Sp_094500_mmgf, Sp_094520_rkxn, Sp_094530_sdtj, Sp_094541z3385, Sp_094580_jqqu, Sp_094600_ngrt, Sp_094720_tyns, Sp_094790_hjow, Sp_094861z3387, Sp_094890_amdx, Sp_094981z3395, Sp_094991z3398, Sp_095080_uisg, Sp_095090_twej, Sp_095130_iuwh, Sp_095190_ecax, Sp_095210_hpck, Sp_095250_oqas, Sp_095270_tess, Sp_095280_gkef,
Sp_095300_wfgc, Sp_095340_onkh, Sp_095360_gihe, Sp_095401z3411, Sp_095450_gmci, Sp_095460_xoqk, Sp_095470_ekzk, Sp_095511z3416, Sp_095540_qiow, Sp_095560_xhzc, Sp_095600_pxrk, Sp_095620_sxdf, Sp_095680_jawt, Sp_095750_pgrp, Sp_095801z3426, Sp_095850_sdmt, Sp_095860_rumr, Sp_095921z3428, Sp_095940_fqfc, Sp_095950_sruc, Sp_096000_nrrq, Sp_096030_ppea, Sp_096041z3435, Sp_096080_jccu, Sp_096091z3438,
Sp_096110_msyz, Sp_096131z3440, Sp_096140_szfd, Sp_096170_xgnt, Sp_096210_hpjc, Sp_096240_riio, Sp_096300_turd, Sp_096310_cjpg, Sp_096400_wtuh, Sp_096411z3446, Sp_096430_wcin, Sp_096540_qujk, Sp_096551z3451, Sp_096590_qtin, Sp_096600_diuo, Sp_096630_zska, Sp_096660_zcri, Sp_096720_tgee, Sp_096790_omah, Sp_096800_ixny, Sp_096850_eoze, Sp_096870_jxdz, Sp_096880_deqe, Sp_096900_enci, Sp_096910_mtsj,
Sp_096911z3471, Sp_096920_domo, Sp_096960_nunp, Sp_096990_cnyg, Sp_097000_ahyn, Sp_097001z3484, Sp_097030_fcan, Sp_097050_rxdn, Sp_097110_xnqd, Sp_097161z3494, Sp_097210_ncuf, Sp_097220_oxuk, Sp_097250_jgor, Sp_097310_azsm, Sp_097360_piko, Sp_097401z3500, Sp_097420_peup, Sp_097460_pwkr, Sp_097570_onxt, Sp_097600_erjc, Sp_097680_pkun, Sp_097731z3511, Sp_097871z3516, Sp_097891z3517, Sp_097910_nesr,
Sp_097950_ygoq, Sp_097960_zfde, Sp_098011z3518, Sp_098080_kkqh, Sp_098130_ppjp, Sp_098221z3531, Sp_098231z3533, Sp_098330_tssz, Sp_098360_moop, Sp_098370_mugh, Sp_098400_atcw, Sp_098430_xjog, Sp_098441z3547, Sp_098500_tquf, Sp_098510_sojg, Sp_098551z3549, Sp_098660_ukms, Sp_098711z3562, Sp_098730_pidi, Sp_098880_zoor, Sp_098890_fhrn, Sp_098920_reun, Sp_098970_smrq, Sp_099090_wcrm, Sp_099150_uypg,
Sp_099290_hfgs, Sp_099310_kxha, Sp_099320_pmft, Sp_099380_nwyd, Sp_099390_xjck, Sp_099430_imwg, Sp_099511z3601, Sp_099530_irgn, Sp_099540_gqts, Sp_099590_hchz, Sp_099660_zsip, Sp_099750_skim, Sp_099770_pdih, Sp_099780_whgj, Sp_099880_gegk, Sp_099930_hpuj, Sp_099940_noiq, Sp_099951z3611, Sp_099961z3612, Sp_099970_geyg, Sp_099980_ryuz, Sp_100010_zwqd, Sp_100020_mkeu, Sp_100040_zaaz, Sp_100120_hrea,
Sp_100141z3618, Sp_100160_pzrw, Sp_100200_xhim, Sp_100250_weix, Sp_100260_xszx, Sp_100300_icsm, Sp_100320_khfz, Sp_100360_meag, Sp_100400_noic, Sp_100450_pnjs, Sp_100470_zico, Sp_100480_nraf, Sp_100510_fgkr, Sp_100590_qojs, Sp_100620_ajry, Sp_100640_uzai, Sp_100650_mmsz, Sp_100670_roji, Sp_100740_tugr, Sp_100751z3640, Sp_100940_dooj, Sp_100960_wkam, Sp_100970_gezh, Sp_100980_qzij, Sp_101060_kzcs,
Sp_101200_xoot, Sp_101240_mrqz, Sp_101250_gcxf, Sp_101280_ehhd, Sp_101330_nngz, Sp_101360_cwuq, Sp_101420_ushk, Sp_101510_hrzq, Sp_101520_mndq, Sp_101590_doje, Sp_101610_xetd, Sp_101630_udnk, Sp_101691z3683, Sp_101731z3685, Sp_101770_pjkw, Sp_101771z3686, Sp_101820_ktcg, Sp_101930_cjnh, Sp_102011z3696, Sp_102070_fnzh, Sp_102100_rprt, Sp_102110_azez, Sp_102170_fmpm, Sp_102211z3700, Sp_102260_pxof,
Sp_102320_hnkh, Sp_102330_ggdc, Sp_102340_jscp, Sp_102361z3709, Sp_102370_hcox, Sp_102410_pcyi, Sp_102420_kakp, Sp_102500_ntna, Sp_102520_cjwm, Sp_102610_knif, Sp_102620_cyka, Sp_102660_tosw, Sp_102680_inmi, Sp_102700_fqtj, Sp_102710_wpki, Sp_102751z3720, Sp_102770_jhqp, Sp_102800_xfex, Sp_102830_puhq, Sp_102870_ognx, Sp_102871z3727, Sp_102890_puhr, Sp_102910_fqyz, Sp_102931z3729, Sp_102941z3730,
Sp_103070_euzc, Sp_103090_thri, Sp_103110_tfhm, Sp_103130_jckz, Sp_103161z3739, Sp_103190_meji, Sp_103210_nzsd, Sp_103270_wdtc, Sp_103280_mits, Sp_103290_pawi, Sp_103350_hyto, Sp_103360_wtjc, Sp_103410_rtqi, Sp_103420_wyqi, Sp_103500_szjy, Sp_103530_pzxw, Sp_103540_mdpi, Sp_103541z3750, Sp_103580_oihw, Sp_103680_wsjz, Sp_103721z3754, Sp_103800_yxsu, Sp_103820_iwzi, Sp_103840_xgfa, Sp_103870_wsrh,
Sp_103880_fkfs, Sp_103901z3765, Sp_103930_jftx, Sp_103950_dxed, Sp_103990_fyze, Sp_104010_hcjp, Sp_104020_dmho, Sp_104030_edys, Sp_104031z3773, Sp_104070_jaja, Sp_104080_oguw, Sp_104090_cxdg, Sp_104110_ukrt, Sp_104120_otma, Sp_104121z3776, Sp_104240_qrti, Sp_104360_pans, Sp_104380_perg, Sp_104460_zjzi, Sp_104470_ywiu, Sp_104480_zfnu, Sp_104550_oeqd, Sp_104720_qane, Sp_104740_zahk, Sp_104750_tauk,
Sp_104770_aqoe, Sp_104820_frca, Sp_104821z3794, Sp_104870_feuh, Sp_104871z3797, Sp_104880_zcmn, Sp_104890_jmwf, Sp_104900_wwwh, Sp_104990_ctnw, Sp_105000_qgso, Sp_105030_eiep, Sp_105050_qgjs, Sp_105090_wtxq, Sp_105101z3807, Sp_105110_gmsw, Sp_105130_tuet, Sp_105150_odip, Sp_105151z3809, Sp_105160_znnz, Sp_105170_knat, Sp_105171z3813, Sp_105300_fazg, Sp_105310_rtnd, Sp_105350_ujxr, Sp_105390_smuq,
Sp_105470_hgsd, Sp_105520_dqoh, Sp_105521z3825, Sp_105560_cwrn, Sp_105570_ztwc, Sp_105590_iumr, Sp_105640_soni, Sp_105670_kkso, Sp_105691z3826, Sp_105691z3827, Sp_105691z3829, Sp_105780_tjoo, Sp_105790_qhsd, Sp_105800_zrmc, Sp_105810_uftm, Sp_105830_yqri, Sp_105850_nwow, Sp_105870_tkaa, Sp_105941z3832, Sp_105990_urxx, Sp_106000_airz, Sp_106020_gccs, Sp_106050_wzyc, Sp_106080_hcuf, Sp_106100_grar,
Sp_106200_pssf, Sp_106210_sxxw, Sp_106230_danm, Sp_106240_kgmy, Sp_106250_mxum, Sp_106290_fowu, Sp_106310_yfnn, Sp_106330_nocr, Sp_106331z3842, Sp_106331z3843, Sp_106331z3844, Sp_106340_mkmy, Sp_106530_wgdi, Sp_106560_tkfx, Sp_106730_fifp, Sp_106780_daqm, Sp_106800_yksq, Sp_106861z3865, Sp_106861z3867, Sp_106870_iute, Sp_106881z3869, Sp_106950_aekr, Sp_106991z3873, Sp_107000_esjo, Sp_107010_iqpe,
Sp_107140_wido, Sp_107150_peqn, Sp_107171z3890, Sp_107190_azaz, Sp_107191z3892, Sp_107251z3918, Sp_107261z3946, Sp_107261z3947, Sp_107320_tacc, Sp_107360_xjej, Sp_107390_xcmi, Sp_107410_ucwr, Sp_107430_uszh, Sp_107520_pxiw, Sp_107700_pwea, Sp_107750_fmyx, Sp_107780_ggtg, Sp_107790_doig, Sp_107811z3968, Sp_107891z3972, Sp_107900_qcyw, Sp_107950_dyex, Sp_107960_krdf, Sp_107970_ruzs, Sp_108070_jkga,
Sp_108110_cazn, Sp_108150_pyju, Sp_108180_eppp, Sp_108190_idho, Sp_108200_czmf, Sp_108220_wgwu, Sp_108240_ykwj, Sp_108270_kzei, Sp_108300_ggyc, Sp_108330_sfro, Sp_108370_teay, Sp_108421z4013, Sp_108510_pedc, Sp_108550_odpw, Sp_108561z4024, Sp_108630_azpy, Sp_108640_oxmz, Sp_108661z4030, Sp_108690_zzkh, Sp_108700_qnie, Sp_108721z4034, Sp_108791z4038, Sp_108820_jgjc, Sp_108830_hyuc, Sp_108850_fmsw,
Sp_108870_qwys, Sp_108890_wscy, Sp_108910_xgxp, Sp_109140_hrno, Sp_109241z4054, Sp_109270_mrrq, Sp_109280_fyyc, Sp_109320_qydu, Sp_109330_uzsp, Sp_109361z4058, Sp_109370_tizm, Sp_109430_qsjr, Sp_109571z4080, Sp_109580_kihe, Sp_109660_oxqr, Sp_109670_qfxh, Sp_109690_nzcz, Sp_109700_rwgk, Sp_109810_zycz, Sp_109820_pnsz, Sp_109830_says, Sp_109870_cdmq, Sp_109880_nxyz, Sp_109920_qkac, Sp_109930_qyzd,
Sp_109940_nnud, Sp_110000_kdpp, Sp_110010_sguf, Sp_110030_njna, Sp_110041z4093, Sp_110070_egit, Sp_110080_zkty, Sp_110181z4102, Sp_110191z4104, Sp_110281z4107, Sp_110340_ismd, Sp_110540_jsqh, Sp_110560_ohtf, Sp_110570_uosi, Sp_110650_hpfd, Sp_110660_ynxy, Sp_110680_hdit, Sp_110700_ijto, Sp_110710_zzug, Sp_110720_dign, Sp_110730_uiew, Sp_110800_isfj, Sp_110820_omrs, Sp_110830_qnkm, Sp_110850_hhwt,
Sp_110870_ixfp, Sp_110910_jjwu, Sp_110931z4130, Sp_110980_agia, Sp_110990_oyjz, Sp_111020_feua, Sp_111021z4135, Sp_111021z4140, Sp_111021z4151, Sp_111021z4152, Sp_111021z4155, Sp_111021z4156, Sp_111021z4158, Sp_111040_mkxq, Sp_111041z4173, Sp_111090_giwt, Sp_111140_nmmz, Sp_111170_ijcc, Sp_111190_difc, Sp_111240_kymd, Sp_111301z4180, Sp_111330_gtxi, Sp_111340_mopw, Sp_111380_uoku, Sp_111421z4198,
Sp_111430_dufz, Sp_111470_unkk, Sp_111480_odhz, Sp_111500_pcwo, Sp_111510_texk, Sp_111550_ormc, Sp_111560_cetj, Sp_111640_tmsu, Sp_111660_oyae, Sp_111691z4213, Sp_111720_dafq, Sp_111750_xzpn, Sp_111771z4217, Sp_111890_zaic, Sp_111900_hdgo, Sp_111921z4225, Sp_111921z4226, Sp_111930_sntp, Sp_112000_dhwu, Sp_112011z4228, Sp_112050_jnmu, Sp_112080_qjan, Sp_112110_iddz, Sp_112180_zgng, Sp_112200_ngun,
Sp_112210_cyhg, Sp_112211z4234, Sp_112211z4235, Sp_112220_jzck, Sp_112241z4237, Sp_112241z4238, Sp_112350_orkq, Sp_112380_ogiq, Sp_112390_ttwy, Sp_112400_rahx, Sp_112490_axrg, Sp_112500_gpmg, Sp_112530_htow, Sp_112560_upqa, Sp_112571z4251, Sp_112571z4252, Sp_112571z4260, Sp_112610_spgm, Sp_112661z4274, Sp_112680_fkwa, Sp_112700_uizy, Sp_112720_jcmg, Sp_112770_cpdc, Sp_112800_jfpo, Sp_112850_dqyx,
Sp_112860_ogmf, Sp_112890_ukka, Sp_112891z4280, Sp_112900_htfa, Sp_112910_ifpg, Sp_112931z4286, Sp_112970_woow, Sp_112971z4287, Sp_112980_qanh, Sp_113000_pkix, Sp_113020_udyh, Sp_113040_todq, Sp_113070_etai, Sp_113150_zgzf, Sp_113180_ttrn, Sp_113211z4297, Sp_113320_qzou, Sp_113331z4305, Sp_113371z4307, Sp_113380_ptjp, Sp_113420_dgcu, Sp_113470_raee, Sp_113490_stph, Sp_113500_qjcq, Sp_113530_ircr,
Sp_113540_japs, Sp_113570_izqf, Sp_113610_ikjp, Sp_113630_axhn, Sp_113640_ront, Sp_113650_cdgo, Sp_113660_ymnm, Sp_113670_yrmq, Sp_113710_whrs, Sp_113720_ihkr, Sp_113730_qgnz, Sp_113731z4317, Sp_113770_orfu, Sp_113810_oahk, Sp_113820_duzc, Sp_113840_ygds, Sp_113880_geqh, Sp_113931z4323, Sp_113940_dhga, Sp_114010_uhnk, Sp_114060_nhmu, Sp_114061z4328, Sp_114110_jfru, Sp_114120_ohxf, Sp_114170_xxfh,
Sp_114201z4330, Sp_114240_zegw, Sp_114280_igrk, Sp_114300_yudc, Sp_114421z4340, Sp_114450_yraj, Sp_114490_nfoo, Sp_114511z4348, Sp_114621z4354, Sp_114700_gjxi, Sp_114730_reqy, Sp_114731z4362, Sp_114760_ghhw, Sp_114780_gyyu, Sp_114830_eqga, Sp_114870_heda, Sp_114881z4367, Sp_114890_ozon, Sp_114901z4371, Sp_114920_omtz, Sp_114941z4373, Sp_114960_gtsx, Sp_115000_rxaw, Sp_115010_emih, Sp_115090_qkty

Regulon: Sp_113280_jqcd targets
